A KEGG organism pathway
Organism: Yersinia massiliensis (Prokaryotes > Bacteria > Enterobacteria > Yersinia)
Genes are placed on KEGG's reference pathway by orthology. The organism may not use every step.

Genes:
* ddl (DA391_18645): D-alanine--D-alanine ligase [K01921; EC 6.3.2.4]
* alr (DA391_01615): alanine racemase [K01775; EC 5.1.1.1]
* alr (DA391_10545): alanine racemase [K01775; EC 5.1.1.1]
* DA391_18675: UDP-N-acetylmuramoyl-tripeptide--D-alanyl-D-alanine ligase [K01929; EC 6.3.2.10]
* DA391_18670: phospho-N-acetylmuramoyl-pentapeptide-transferase [K01000; EC 2.7.8.13]
* murG (DA391_18655): undecaprenyldiphospho-muramoylpentapeptide beta-N-acetylglucosaminyltransferase [K02563; EC 2.4.1.227]

This pathway is Vancomycin resistance - Yersinia massiliensis.
KEGG pathway yma01502
Class: Human Diseases > Drug resistance: antimicrobial
